A KEGG organism pathway
Organism: Pyrococcus abyssi (Prokaryotes > Archaea > Methanobacteriota > Pyrococcus)
The steps and any description are KEGG's general ones. This genome's genes are matched to them by orthology.

[Reactions]
- FMN => FAD. ATP + FMN <=> Diphosphate + FAD (R00161, EC 2.7.7.2). Catalysed by FAD synthetase: PAB1507.
- Riboflavin => FMN. CTP + Riboflavin <=> CDP + FMN (R08574, EC 2.7.1.161). Catalysed by riboflavin kinase, archaea type: PAB0917.
- Dimethylallyl phosphate + Reduced FMN => Prenylated FMNH2. Dimethylallyl phosphate + Reduced FMN <=> Prenylated FMNH2 + Orthophosphate (R11225, EC 2.5.1.129). Catalysed by flavin prenyltransferase: d1 (PAB0651).
- Prenol => Dimethylallyl phosphate. Prenol + ATP <=> Dimethylallyl phosphate + ADP (R12897, EC 2.7.1.-). Catalysed by hydroxyethylthiazole kinase: PAB2432.

This pathway is Riboflavin metabolism - Pyrococcus abyssi.
KEGG pathway pab00740
Class: Metabolism > Metabolism of cofactors and vitamins
